131111.13 (emmamglass/PATHGENN): genome-scale metabolic model of Schaalia turicensis
File 131111.13.sbml in the GitHub repository emmamglass/PATHGENN.

The model has 853 reactions, 939 metabolites and 591 genes. Metabolites by compartment: cytosol 900, extracellular 39.
The model file names no subsystems; reactions are grouped by the subsystem or pathway that their identifiers have in BiGG, VMH, KEGG or MetaCyc, so a group may be only a fragment of its pathway.

Subsystems (reactions, genes):
- Purine metabolism: 78, 76
- Reactions with no subsystem: 75, 66
- Pyrimidine metabolism: 53, 35
- Exchange and demand reactions: 45, 0
- Transport: 35, 0
- Glycolysis / Gluconeogenesis: 27, 32
- Glycine, serine and threonine metabolism: 21, 22
- Cysteine and methionine metabolism: 21, 23
- Arginine and proline metabolism: 17, 17
- Porphyrin and chlorophyll metabolism: 16, 23
- Valine, leucine and isoleucine biosynthesis: 16, 9
- Phenylalanine, tyrosine and tryptophan biosynthesis: 15, 21
- Fructose and mannose metabolism: 15, 15
- Nicotinate and nicotinamide metabolism: 14, 16
- Ubiquinone and other terpenoid-quinone biosynthesis: 14, 13
- Alanine, aspartate and glutamate metabolism: 13, 17
- Pantothenate and CoA biosynthesis: 13, 11
- Galactose metabolism: 12, 11
- One carbon pool by folate: 12, 9
- Starch and sucrose metabolism: 12, 13
- Amino sugar and nucleotide sugar metabolism: 12, 11
- Pentose phosphate pathway: 12, 19
- Citrate cycle (TCA cycle): 12, 15
- Terpenoid backbone biosynthesis: 12, 10
- Folate biosynthesis: 12, 10
- Valine, leucine and isoleucine degradation: 12, 6
- Histidine metabolism: 10, 11
- Glycerophospholipid metabolism: 10, 16
- Chlorocyclohexane and chlorobenzene degradation: 10, 3
- Lysine biosynthesis: 9, 13
- Thiamine metabolism: 9, 9
- Pentose and glucuronate interconversions: 9, 10
- Fatty acid elongation: 9, 1
- Drug metabolism - other enzymes: 8, 8
- Fatty acid biosynthesis: 8, 8
- Phenylalanine metabolism: 7, 12
- Methane metabolism: 6, 8
- Glucosinolate biosynthesis: 6, 1
- Streptomycin biosynthesis: 6, 7
- Selenocompound metabolism: 6, 14
- Peptidoglycan biosynthesis: 6, 9
- Fatty Acid Degradation: 6, 4
- Pyruvate metabolism: 5, 7
- Propanoate metabolism: 5, 8
- Vitamin B6 metabolism: 5, 4
- Glycerolipid metabolism: 5, 9
- Glutathione metabolism: 5, 5
- Chloroalkane and chloroalkene degradation: 5, 3
- Glyoxylate and dicarboxylate metabolism: 5, 7
- Nitrogen metabolism: 4, 7
- beta-Alanine metabolism: 4, 4
- Riboflavin metabolism: 4, 5
- Tyrosine metabolism: 3, 3
- Aminobenzoate degradation: 3, 4
- Sphingolipid metabolism: 3, 3
- Toluene degradation: 3, 1
- D-Glutamine and D-glutamate metabolism: 3, 4
- Lipoic acid metabolism: 3, 3
- fatty acid beta-oxidation II (peroxisome): 3, 2
- Drug metabolism - cytochrome P450: 3, 1
- Biosynthesis of ansamycins: 2, 2
- Aminoacyl-tRNA biosynthesis: 2, 4
- Sulfur metabolism: 2, 2
- Taurine and hypotaurine metabolism: 2, 2
- Tryptophan metabolism: 2, 3
- D-Alanine metabolism: 2, 5
- Fluorobenzoate degradation: 2, 1
- Carbon fixation in photosynthetic organisms: 2, 2
- Benzoate degradation: 2, 1
- Lipopolysaccharide biosynthesis: 2, 2
- Inositol phosphate metabolism: 2, 2
- Metabolism of xenobiotics by cytochrome P450: 2, 2
- Naphthalene degradation: 2, 1
- Butanoate metabolism: 2, 1
- Cyanoamino acid metabolism: 2, 2
- Phenylpropanoid biosynthesis: 2, 3
- Biotin metabolism: 1, 1
- glycerol degradation V: 1, 8
- N-Glycan biosynthesis: 1, 4
- C5-Branched dibasic acid metabolism: 1, 2
- Styrene degradation: 1, 2
- S-methyl-5'-thioadenosine degradation III: 1, 1
- Steroid hormone biosynthesis: 1, 1
- superpathway of cytosolic glycolysis (plants), pyruvate dehydrogenase and TCA cycle: 1, 4
- Ascorbate and aldarate metabolism: 1, 1
- Caprolactam degradation: 1, 1
- Butirosin and neomycin biosynthesis: 1, 1
- molybdenum cofactor biosynthesis: 1, 4
- pyruvate fermentation to acetate and lactate I: 1, 4
- Biosynthesis of unsaturated fatty acids: 1, 3
- superpathway of (Kdo)2-lipid A biosynthesis: 1, 1
- citrate lyase activation: 1, 1
- unsaturated, even numbered fatty acid beta-oxidation: 1, 1
- ribose phosphorylation: 1, 1
- enterobacterial common antigen biosynthesis: 1, 2
- superpathway of seleno-compound metabolism: 1, 1
- Retinol metabolism: 1, 1
- lactose degradation II: 1, 1
- Penicillin and cephalosporin biosynthesis: 1, 1
- base-degraded thiamine salvage: 1, 1
- dTDP-3-acetamido-alpha-D-fucose biosynthesis: 1, 1
- iron reduction and absorption: 1, 0
- superpathway of phospholipid biosynthesis I (bacteria): 1, 0
- C4 photosynthetic carbon assimilation cycle, NAD-ME type: 1, 0
- L-proline biosynthesis II (from arginine): 1, 0

Biomass reaction Biomass Reaction: 0.4 Protein biosynthesis + 0.15 RNA transcription + 0.05 DNA replication + 0.05 Lipid + 0.2 Cofactor Pool + 20 H2O + 20 ATP => Biomass + 20 ADP + 20 Phosphate